Lysine biosynthesis in Petroclostridium X23

Genome GCF_030013905.1 (Clostridia); 10 of 12 orthologous groups present.

- MetL1, Aspartate kinase (COG0527; EC 2.7.2.4): QKW49_RS14040 (WP_282863289.1, 459 aa), QKW49_RS25075 (WP_282865366.1, 156 aa)
- Asd, Aspartate-semialdehyde dehydrogenase (COG0136; EC 1.2.1.11): QKW49_RS25090 (WP_282865369.1, 333 aa)
- DapA, 4-hydroxy-tetrahydrodipicolinate synthase (COG0329; EC 4.3.3.7): QKW49_RS03975 (WP_282866273.1, 302 aa), QKW49_RS10055 (WP_282867410.1, 298 aa), QKW49_RS17590 (WP_282863963.1, 296 aa), QKW49_RS18475 (WP_282868180.1, 75 aa), QKW49_RS19585 (WP_282864324.1, 297 aa), QKW49_RS19730 (WP_282864354.1, 309 aa), QKW49_RS19775 (WP_282864363.1, 295 aa), QKW49_RS22570 (WP_282864889.1, 301 aa), QKW49_RS25085 (WP_282865368.1, 296 aa)
- DapB, 4-hydroxy-tetrahydrodipicolinate reductase (COG0289; EC 1.17.1.8): QKW49_RS13400 (WP_282868143.1, 293 aa), QKW49_RS25080 (WP_282865367.1, 252 aa)
- AbgB, N-acetyldiaminopimelate deacetylase (COG1473; EC 3.5.1.47): QKW49_RS00530 (WP_282865644.1, 396 aa)
- DapF, Diaminopimelate epimerase (COG0253; EC 5.1.1.7): QKW49_RS11720 (WP_282867715.1, 277 aa)
- LysA, Diaminopimelate decarboxylase (COG0019; EC 4.1.1.20): QKW49_RS01330 (WP_282865797.1, 433 aa), QKW49_RS13090 (WP_282868015.1, 379 aa), QKW49_RS23615 (WP_282865083.1, 423 aa)
- ARO8, 2-aminoadipate aminotransferase (COG1167; EC 2.6.1.39): QKW49_RS08265 (WP_282867071.1, 505 aa), QKW49_RS08270 (WP_282867072.1, 393 aa), QKW49_RS17280 (WP_282863908.1, 398 aa), QKW49_RS21980 (WP_282864780.1, 504 aa)
- LysX, LysW-2-aminoadipate ligase (COG0189; EC 6.3.2.43): QKW49_RS09905 (WP_282867381.1, 75 aa)
- Saccharopine reductase, EC 1.5.1.10 (COG1748): QKW49_RS13095 (WP_282868016.1, 401 aa)
Not found in this genome: DapD (COG2171), Lys2b (COG3320)
